Pathway: Fatty acid degradation - Sugiyamaella lignohabitans
KEGG pathway slb00071
Organism: Sugiyamaella lignohabitans (Eukaryotes > Fungi > Ascomycetes > Dipodascomycetes)
Projected from a reference pathway through KEGG orthologs, so not all of it need apply to this organism.
Class: Metabolism > Lipid metabolism

[beta-Oxidation (module M00087, partly present)]
1) Palmitoyl-CoA => trans-Hexadec-2-enoyl-CoA. Palmitoyl-CoA + FAD <=> trans-Hexadec-2-enoyl-CoA + FADH2 (R01279, EC 1.3.3.6, 1.3.8.7). Catalysed by acyl-CoA oxidase: POX1 (AWJ20_2391), POX1 (AWJ20_249), POX1 (AWJ20_3356); acyl-CoA dehydrogenase: AWJ20_2392.
2) trans-Hexadec-2-enoyl-CoA <=> (S)-3-Hydroxyhexadecanoyl-CoA. (S)-3-Hydroxyhexadecanoyl-CoA <=> trans-Hexadec-2-enoyl-CoA + H2O (R04738, EC 4.2.1.17). Catalysed by enoyl-CoA hydratase: EHD3 (AWJ20_1054).
3) (S)-3-Hydroxyhexadecanoyl-CoA <=> 3-Oxopalmitoyl-CoA. Reaction R04737. No gene is listed for this step.
4) 3-Oxopalmitoyl-CoA <=> Tetradecanoyl-CoA + Acetyl-CoA. Tetradecanoyl-CoA + Acetyl-CoA <=> CoA + 3-Oxopalmitoyl-CoA (R03991, EC 2.3.1.16). Catalysed by acetyl-CoA acyltransferase 1: POT1 (AWJ20_1140), POT1 (AWJ20_2360).
5) Tetradecanoyl-CoA => trans-Tetradec-2-enoyl-CoA. Tetradecanoyl-CoA + FAD <=> trans-Tetradec-2-enoyl-CoA + FADH2 (R03990, EC 1.3.3.6, 1.3.8.7). Catalysed by acyl-CoA oxidase: POX1; acyl-CoA dehydrogenase: AWJ20_2392.
6) trans-Tetradec-2-enoyl-CoA <=> (S)-3-Hydroxytetradecanoyl-CoA. (S)-3-Hydroxytetradecanoyl-CoA <=> trans-Tetradec-2-enoyl-CoA + H2O (R04740, EC 4.2.1.17). Catalysed by enoyl-CoA hydratase: EHD3.
7) (S)-3-Hydroxytetradecanoyl-CoA <=> 3-Oxotetradecanoyl-CoA. Reaction R04739. No gene is listed for this step.
8) 3-Oxotetradecanoyl-CoA <=> Lauroyl-CoA + Acetyl-CoA. Lauroyl-CoA + Acetyl-CoA <=> CoA + 3-Oxotetradecanoyl-CoA (R03858, EC 2.3.1.16). Catalysed by acetyl-CoA acyltransferase 1: POT1.
9) Lauroyl-CoA => 2-trans-Dodecenoyl-CoA. Lauroyl-CoA + FAD <=> 2-trans-Dodecenoyl-CoA + FADH2 (R03857, EC 1.3.3.6, 1.3.8.7). Catalysed by acyl-CoA oxidase: POX1; acyl-CoA dehydrogenase: AWJ20_2392.
10) 2-trans-Dodecenoyl-CoA <=> (S)-3-Hydroxydodecanoyl-CoA. (S)-3-Hydroxydodecanoyl-CoA <=> 2-trans-Dodecenoyl-CoA + H2O (R04170, EC 4.2.1.17). Catalysed by enoyl-CoA hydratase: EHD3.
11) (S)-3-Hydroxydodecanoyl-CoA <=> 3-Oxododecanoyl-CoA. Reaction R04741. No gene is listed for this step.
12) 3-Oxododecanoyl-CoA <=> Decanoyl-CoA + Acetyl-CoA. Decanoyl-CoA + Acetyl-CoA <=> CoA + 3-Oxododecanoyl-CoA (R04742, EC 2.3.1.16). Catalysed by acetyl-CoA acyltransferase 1: POT1.
13) Decanoyl-CoA => trans-Dec-2-enoyl-CoA. Decanoyl-CoA + FAD <=> trans-Dec-2-enoyl-CoA + FADH2 (R04754, EC 1.3.3.6, 1.3.8.7). Catalysed by acyl-CoA oxidase: POX1; acyl-CoA dehydrogenase: AWJ20_2392.
14) trans-Dec-2-enoyl-CoA <=> (S)-Hydroxydecanoyl-CoA. (S)-Hydroxydecanoyl-CoA <=> trans-Dec-2-enoyl-CoA + H2O (R04744, EC 4.2.1.17). Catalysed by enoyl-CoA hydratase: EHD3.
15) (S)-Hydroxydecanoyl-CoA <=> 3-Oxodecanoyl-CoA. Reaction R04743. No gene is listed for this step.
16) 3-Oxodecanoyl-CoA <=> Octanoyl-CoA + Acetyl-CoA. Octanoyl-CoA + Acetyl-CoA <=> CoA + 3-Oxodecanoyl-CoA (R03778, EC 2.3.1.16). Catalysed by acetyl-CoA acyltransferase 1: POT1.
17) Octanoyl-CoA => trans-Oct-2-enoyl-CoA. Octanoyl-CoA + FAD <=> trans-Oct-2-enoyl-CoA + FADH2 (R03777, EC 1.3.3.6, 1.3.8.7). Catalysed by acyl-CoA oxidase: POX1; acyl-CoA dehydrogenase: AWJ20_2392.
18) trans-Oct-2-enoyl-CoA <=> (S)-3-Hydroxyoctanoyl-CoA. (S)-3-Hydroxyoctanoyl-CoA <=> trans-Oct-2-enoyl-CoA + H2O (R04746, EC 4.2.1.17). Catalysed by enoyl-CoA hydratase: EHD3.
19) (S)-3-Hydroxyoctanoyl-CoA <=> 3-Oxooctanoyl-CoA. Reaction R04745. No gene is listed for this step.
20) 3-Oxooctanoyl-CoA <=> Hexanoyl-CoA + Acetyl-CoA. Hexanoyl-CoA + Acetyl-CoA <=> CoA + 3-Oxooctanoyl-CoA (R04747, EC 2.3.1.16). Catalysed by acetyl-CoA acyltransferase 1: POT1.
21) Hexanoyl-CoA => trans-Hex-2-enoyl-CoA. Hexanoyl-CoA + FAD <=> trans-Hex-2-enoyl-CoA + FADH2 (R04751, EC 1.3.3.6, 1.3.8.5, 1.3.8.7). Catalysed by acyl-CoA oxidase: POX1; acyl-CoA dehydrogenase: AWJ20_2392; short-chain 2-methylacyl-CoA dehydrogenase: AWJ20_448.
22) trans-Hex-2-enoyl-CoA <=> (S)-Hydroxyhexanoyl-CoA. (S)-Hydroxyhexanoyl-CoA <=> trans-Hex-2-enoyl-CoA + H2O (R04749, EC 4.2.1.17). Catalysed by enoyl-CoA hydratase: EHD3.
23) (S)-Hydroxyhexanoyl-CoA <=> 3-Oxohexanoyl-CoA. Reaction R04748. No gene is listed for this step.
24) 3-Oxohexanoyl-CoA <=> Butanoyl-CoA + Acetyl-CoA. Acetyl-CoA + Butanoyl-CoA <=> CoA + 3-Oxohexanoyl-CoA (R01177, EC 2.3.1.16, 2.3.1.9). Catalysed by acetyl-CoA C-acetyltransferase: ERG10 (AWJ20_239), ERG10 (AWJ20_4994); acetyl-CoA acyltransferase 1: POT1.
25) Butanoyl-CoA => Crotonoyl-CoA. Butanoyl-CoA + FAD <=> FADH2 + Crotonoyl-CoA (R01175, EC 1.3.3.6, 1.3.8.7). Catalysed by acyl-CoA oxidase: POX1; acyl-CoA dehydrogenase: AWJ20_2392; short-chain 2-methylacyl-CoA dehydrogenase: AWJ20_448.
26) Crotonoyl-CoA <=> (S)-3-Hydroxybutanoyl-CoA. (S)-3-Hydroxybutanoyl-CoA <=> Crotonoyl-CoA + H2O (R03026, EC 4.2.1.17). Catalysed by enoyl-CoA hydratase: EHD3.
27) (S)-3-Hydroxybutanoyl-CoA <=> Acetoacetyl-CoA. Reaction R01975. No gene is listed for this step.
28) Acetoacetyl-CoA <=> Acetyl-CoA. 2 Acetyl-CoA <=> CoA + Acetoacetyl-CoA (R00238, EC 2.3.1.16, 2.3.1.9). Catalysed by acetyl-CoA C-acetyltransferase: ERG10; acetyl-CoA acyltransferase 1: POT1.

[Further reactions]
* Hexadecanoic acid <=> Palmitoyl-CoA. ATP + Hexadecanoic acid + CoA <=> AMP + Palmitoyl-CoA + Diphosphate (R01280, EC 6.2.1.3). Catalysed by long-chain-fatty-acid---CoA ligase: FAA4 (AWJ20_1717), FAA2 (AWJ20_2173).
* Glutaryl-CoA => Crotonoyl-CoA. Glutaryl-CoA + FAD <=> FADH2 + Crotonoyl-CoA + CO2 (R02487, EC 1.3.8.6). Catalysed by glutaryl-CoA dehydrogenase: AWJ20_115.
* cis,cis-3,6-Dodecadienoyl-CoA <=> trans,cis-Lauro-2,6-dienoyl-CoA (R04756, EC 5.3.3.8). Catalysed by Delta3-Delta2-enoyl-CoA isomerase: ECI1 (AWJ20_5238).
* Primary alcohol <=> Aldehyde. Primary alcohol + NAD+ <=> Aldehyde + NADH + H+ (R00623, EC 1.1.1.1). Catalysed by S-(hydroxymethyl)glutathione dehydrogenase / alcohol dehydrogenase: SFA1 (AWJ20_4461); alcohol dehydrogenase, propanol-preferring: ADH3 (AWJ20_3015), ADH2 (AWJ20_5255).
* Aldehyde <=> Fatty acid. Aldehyde + NAD+ + H2O <=> Fatty acid + NADH + H+ (R00631, EC 1.2.1.3). Catalysed by aldehyde dehydrogenase (NAD+): ALD4 (AWJ20_1758), ALD2 (AWJ20_1884), ALD5 (AWJ20_1916), HFD1 (AWJ20_4602).

[Compounds on the reference map, across all species]
CoA; Acetyl-CoA; Aldehyde; Butanoyl-CoA; Palmitoyl-CoA; Fatty acid; Primary alcohol; Acyl-carrier protein; Hexadecanoic acid; Acetoacetyl-CoA; Reduced rubredoxin; Oxidized rubredoxin; Glutarate; Hexadecanal; Glutaryl-CoA; Long-chain fatty acid; 1-Hexadecanol; Crotonoyl-CoA; (S)-3-Hydroxybutanoyl-CoA; Alkane; Lauroyl-CoA; Octanoyl-CoA; Tetradecanoyl-CoA; L-Palmitoylcarnitine; 2-trans-Dodecenoyl-CoA; omega-Hydroxy fatty acid; (R)-3-Hydroxybutanoyl-CoA; alpha-Hydroxy fatty acid; (S)-3-Hydroxyhexadecanoyl-CoA; 3-Oxopalmitoyl-CoA; (S)-3-Hydroxytetradecanoyl-CoA; 3-Oxotetradecanoyl-CoA; (S)-3-Hydroxydodecanoyl-CoA; 3-Oxododecanoyl-CoA; (S)-Hydroxydecanoyl-CoA; 3-Oxodecanoyl-CoA; (S)-3-Hydroxyoctanoyl-CoA; 3-Oxooctanoyl-CoA; (S)-Hydroxyhexanoyl-CoA; 3-Oxohexanoyl-CoA; Hexanoyl-CoA; trans-Hex-2-enoyl-CoA; trans-Hexadec-2-enoyl-CoA; trans-Tetradec-2-enoyl-CoA; Decanoyl-CoA; trans-Dec-2-enoyl-CoA; trans-Oct-2-enoyl-CoA; trans,cis-Lauro-2,6-dienoyl-CoA; cis,cis-3,6-Dodecadienoyl-CoA; Long-chain acyl-[acyl-carrier protein]

[Modules complete in this genome]
* beta-Oxidation, acyl-CoA synthesis (M00086)

[Related pathways]
* Citrate cycle (TCA cycle); Fatty acid biosynthesis; Fatty acid elongation; Glycerolipid metabolism; Glyoxylate and dicarboxylate metabolism; Butanoate metabolism
